# Phytohormone action > signalling peptides > NCRP (non-cysteine-rich-peptide) category > GLV/RGF/CLEL-peptide activity > RGF-precursor polypeptide

Organism: Oryza sativa ssp. japonica
Source: MapMan bin assignment (PLAZA 5.0)

Genes assigned to this bin (4):
LOC4328573 LOC9271760 Os03g0744200 Os04g0554900

Identifier: 11.10.1.8.1
Parent bin: Phytohormone action > signalling peptides > NCRP (non-cysteine-rich-peptide) category > GLV/RGF/CLEL-peptide activity
